Pathway: Ubiquinone and other terpenoid-quinone biosynthesis - Mariprofundus ferrinatatus
KEGG pathway mfn00130
Organism: Mariprofundus ferrinatatus (Prokaryotes > Bacteria > other Pseudomonadota > Mariprofundus)
Genes are placed on KEGG's reference pathway by orthology. The organism may not use every step.
Class: Metabolism > Metabolism of cofactors and vitamins

Ubiquinone (UQ), also called coenzyme Q, and plastoquinone (PQ) are electron carriers in oxidative phosphorylation and photosynthesis, respectively. The quinoid nucleus of ubiquinone is derived from the shikimate pathway; 4-hydroxybenzoate is directly formed from chorismate in bacteria, while it can be formed from either chorismate or tyrosine in yeast. The following biosynthesis of terpenoid moiety involves reactions of prenylation, decarboxylation, and three hydroxylations alternating with three methylations. The order of these reactions are somewhat different between bacteria and yeast. Phylloquinone (vitamin K1), menaquinone (vitamin K2), and tocopherol (vitamin E) are fat-soluble vitamins. Phylloquinone is a compound present in all photosynthetic plants serving as a cofactor for photosystem I-mediated electron transport. Menaquinone is an obligatory component of the electron-transfer pathway in bacteria.

Ubiquinone biosynthesis, prokaryotes, chorismate (+ polyprenyl-PP) => ubiquinol (module M00117, complete in this genome)
1) Chorismate <=> 4-Hydroxybenzoate. 4-Hydroxybenzoate + Pyruvate <=> Chorismate (R01302, EC 4.1.3.40). Catalysed by chorismate lyase: Ga0123462_1826.
2) 4-Hydroxybenzoate + all-trans-Polyprenyl diphosphate => 4-Hydroxy-3-polyprenylbenzoate. all-trans-Polyprenyl diphosphate + 4-Hydroxybenzoate <=> 4-Hydroxy-3-polyprenylbenzoate + Diphosphate (R05000, EC 2.5.1.39). Catalysed by 4-hydroxybenzoate polyprenyltransferase: Ga0123462_1825.
3) 4-Hydroxy-3-polyprenylbenzoate => 2-Polyprenylphenol. 2-Polyprenylphenol + CO2 <=> 4-Hydroxy-3-polyprenylbenzoate (R04985, EC 4.1.1.98). Catalysed by 4-hydroxy-3-polyprenylbenzoate decarboxylase: Ga0123462_1987; flavin prenyltransferase: Ga0123462_1264.
4) 2-Polyprenylphenol => 2-Polyprenyl-6-hydroxyphenol. 2-Polyprenylphenol + NADPH + H+ + Oxygen <=> 2-Polyprenyl-6-hydroxyphenol + NADP+ + H2O (R08768, EC 1.14.13.240). Catalysed by 2-polyprenylphenol 6-hydroxylase: Ga0123462_1332.
5) 2-Polyprenyl-6-hydroxyphenol => 2-Polyprenyl-6-methoxyphenol. 2-Polyprenyl-6-hydroxyphenol + S-Adenosyl-L-methionine <=> 2-Polyprenyl-6-methoxyphenol + S-Adenosyl-L-homocysteine (R08769, EC 2.1.1.222). Catalysed by 2-polyprenyl-6-hydroxyphenyl methylase / 3-demethylubiquinone-9 3-methyltransferase: Ga0123462_0281.
6) 2-Polyprenyl-6-methoxyphenol => 2-Methoxy-6-all-trans-polyprenyl-1,4-benzoquinol. 2-Polyprenyl-6-methoxyphenol + Oxygen <=> 2-Methoxy-6-all-trans-polyprenyl-1,4-benzoquinol + H2O (R12658, EC 1.14.13.-). Catalysed by 2-octaprenyl-6-methoxyphenol hydroxylase: Ga0123462_1333.
7) 2-Methoxy-6-all-trans-polyprenyl-1,4-benzoquinol => 5-Methoxy-2-methyl-3-(all-trans-polyprenyl)benzene-1,4-diol. S-Adenosyl-L-methionine + 2-Methoxy-6-all-trans-polyprenyl-1,4-benzoquinol <=> S-Adenosyl-L-homocysteine + 5-Methoxy-2-methyl-3-(all-trans-polyprenyl)benzene-1,4-diol (R09737, EC 2.1.1.201). Catalysed by demethylmenaquinone methyltransferase / 2-methoxy-6-polyprenyl-1,4-benzoquinol methylase: Ga0123462_0149.
8) 5-Methoxy-2-methyl-3-(all-trans-polyprenyl)benzene-1,4-diol => 3-Demethylubiquinol. 5-Methoxy-2-methyl-3-(all-trans-polyprenyl)benzene-1,4-diol + Reduced acceptor + Oxygen <=> 3-Demethylubiquinol + Acceptor + H2O (R12067, EC 1.14.99.60). Catalysed by 3-demethoxyubiquinol 3-hydroxylase: Ga0123462_1078.
9) 3-Demethylubiquinol => Ubiquinol. S-Adenosyl-L-methionine + 3-Demethylubiquinol <=> S-Adenosyl-L-homocysteine + Ubiquinol (R12657, EC 2.1.1.64). Catalysed by 2-polyprenyl-6-hydroxyphenyl methylase / 3-demethylubiquinone-9 3-methyltransferase: Ga0123462_0281.

Further reactions
- Demethylmenaquinol => Menaquinol. Demethylmenaquinol + S-Adenosyl-L-methionine <=> Menaquinol + S-Adenosyl-L-homocysteine (R09736, EC 2.1.1.163). Catalysed by demethylmenaquinone methyltransferase / 2-methoxy-6-polyprenyl-1,4-benzoquinol methylase: Ga0123462_0149.
- Phylloquinone => Phylloquinol. Phylloquinone + NADH + H+ <=> Phylloquinol + NAD+ (R03816, EC 1.6.5.2). Catalysed by NAD(P)H dehydrogenase (quinone): Ga0123462_0357.
- Links 2-Polyprenyl-3-methyl-6-methoxy-1,4-benzoquinone and 2-Polyprenyl-3-methyl-5-hydroxy-6-methoxy-1,4-benzoquinone. 2-Polyprenyl-3-methyl-6-methoxy-1,4-benzoquinone + Reduced acceptor + Oxygen <=> 2-Polyprenyl-3-methyl-5-hydroxy-6-methoxy-1,4-benzoquinone + Acceptor + H2O (R08775, EC 1.14.13.-). Catalysed by 3-demethoxyubiquinol 3-hydroxylase: Ga0123462_1078.
- Menaquinone => Menaquinol. Menaquinone + H+ + NADH <=> Menaquinol + NAD+ (R02964, EC 1.6.5.2). Catalysed by NAD(P)H dehydrogenase (quinone): Ga0123462_0357.
- 2-Polyprenyl-6-methoxyphenol + Oxygen <=> 2-Polyprenyl-6-methoxy-1,4-benzoquinone + H2O (R08773, EC 1.14.13.-). Catalysed by 2-octaprenyl-6-methoxyphenol hydroxylase: Ga0123462_1333.
- 2-Polyprenyl-6-methoxy-1,4-benzoquinone + S-Adenosyl-L-methionine <=> 2-Polyprenyl-3-methyl-6-methoxy-1,4-benzoquinone + S-Adenosyl-L-homocysteine (R08774). Catalysed by demethylmenaquinone methyltransferase / 2-methoxy-6-polyprenyl-1,4-benzoquinol methylase: Ga0123462_0149.

Compounds on the reference map, across all species
L-Tyrosine; 4-Hydroxybenzoate; p-Coumaroyl-CoA; Chorismate; Geranyl diphosphate; Geranylgeranyl diphosphate; Ubiquinol; Ubiquinone; trans-Cinnamate; Homogentisate; 4-Coumarate; Menaquinone; Isochorismate; 3-(4-Hydroxyphenyl)pyruvate; Phylloquinone; alpha-Tocopherol; gamma-Tocopherol; 2-Succinylbenzoate; 4-Hydroxybenzoyl-CoA; 2-Succinylbenzoyl-CoA; Phylloquinol; 1,4-Dihydroxy-2-naphthoate; (R)-3-(4-Hydroxyphenyl)lactate; 4-(beta-D-Glucosyloxy)benzoate; all-trans-Nonaprenyl diphosphate; Phytyl diphosphate; 2-Polyprenylphenol; (1R,6R)-6-Hydroxy-2-succinylcyclohexa-2,4-diene-1-carboxylate; Menaquinol; all-trans-Polyprenyl diphosphate; 4-Hydroxy-3-polyprenylbenzoate; Vitamin K1 epoxide; Spirodilactone; Geranylhydroquinone; 2-Phytyl-1,4-naphthoquinone; delta-Tocopherol; beta-Tocopherol; alpha-Tocotrienol; beta-Tocotrienol; gamma-Tocotrienol; delta-Tocotrienol; 1,4-Dihydroxy-2-naphthoyl-CoA; 2-Methyl-6-phytylquinol; 2,3-Dimethyl-5-phytylquinol; 2-Succinyl-5-enolpyruvyl-6-hydroxy-3-cyclohexene-1-carboxylate; Plastoquinol-9; Futalosine; Dehypoxanthine futalosine; Cyclic dehypoxanthine futalosine; 1,4-Dihydroxy-6-naphthoate; Shikonin; 2-Polyprenyl-6-hydroxyphenol; 2-Polyprenyl-6-methoxyphenol; 3,4-Dihydroxy-5-polyprenylbenzoate; 3-Methoxy-4-hydroxy-5-polyprenylbenzoate; 2-Polyprenyl-3-methyl-6-methoxy-1,4-benzoquinone; 2-Polyprenyl-3-methyl-5-hydroxy-6-methoxy-1,4-benzoquinone; 2-Methyl-6-solanyl-1,4-benzoquinol; Geranyl-hydroxybenzoate; 3''-Hydroxy-geranylhydroquinone; Deoxyshikonin; Dihydroechinofuran; Dihydroshikonofuran; Demethylmenaquinol; 2-Methoxy-6-all-trans-polyprenyl-1,4-benzoquinol; 5-Methoxy-2-methyl-3-(all-trans-polyprenyl)benzene-1,4-diol; 2,3-Epoxymenaquinone; 6-Geranylgeranyl-2-methylbenzene-1,4-diol; 6-Geranylgeranyl-2,3-dimethylbenzene-1,4-diol; 3-[(1-Carboxyvinyl)oxy]benzoate; 6-Amino-6-deoxyfutalosine; Demethylphylloquinol; 3-Demethylubiquinol; 2-Carboxy-1,4-naphthoquinone

Modules complete in this genome
- Ubiquinone biosynthesis, prokaryotes, chorismate (+ polyprenyl-PP) => ubiquinol (M00117)

Related pathways
- Oxidative phosphorylation; Phenylalanine, tyrosine and tryptophan biosynthesis; Terpenoid backbone biosynthesis
